One subsystem of EMBL GEMs Hydrogenophaga pseudoflava NBRC 102511, a genome-scale metabolic model of Hydrogenophaga pseudoflava NBRC 102511: 14 reactions and 20 genes.
The model file names no subsystems; reactions are grouped by the subsystem or pathway that their identifiers have in BiGG, VMH, KEGG or MetaCyc, so a group may be only a fragment of its pathway.

1. Alanyl aminopeptidase (cys-gly), EC 3.4.13.18
   Cys-Gly + H2O => L-Cysteine + Glycine  (cytosol)
   Genes: WP_066149908.1 or WP_066151112.1 or WP_066151403.1

2. Cysteine synthase  Thiosulfate, EC 2.5.1.47, 2.5.1.49, 4.2.99.8
   O-Acetyl-L-serine + Reduced thioredoxin + Thiosulfate <=> Acetate + L-Cysteine + H+ + Sulfite + Oxidized thioredoxin  (cytosol)
   Genes: WP_066156453.1

3. Cysteine Desulfhydrase, EC 4.4.1.8
   L-Cysteine + H2O => Hydrogen sulfide + Ammonium + Pyruvate  (cytosol)
   Genes: WP_066154172.1

4. Cysteine synthase, EC 2.5.1.65
   O-Acetyl-L-serine + Hydrogen sulfide => Acetate + L-Cysteine + H+  (cytosol)
   Genes: WP_066151868.1 or WP_066156453.1 or WP_066158590.1

5. Cysteine desulfurase
   L-Cysteine => L-Alanine + Sulfur  (cytosol)
   Genes: WP_066151403.1

6. Cysteine synthase, EC 2.5.1.47, 2.5.1.65
   O-Acetyl-L-serine + Hydrogen sulfide => Acetate + L-Cysteine  (cytosol)
   Genes: WP_066156453.1

7. Sulfate adenyltransferase, EC 2.7.7.4
   ATP + GTP + H2O + Sulfate => Adenosine 5'-phosphosulfate + GDP + Phosphate + Diphosphate  (cytosol)
   Genes: WP_084397655.1

8. Adenylyl-sulfate kinase, EC 2.7.1.25
   Adenosine 5'-phosphosulfate + ATP => ADP + H+ + 3'-Phosphoadenylyl sulfate  (cytosol)
   Genes: WP_066159620.1

9. Phosphoadenylyl-sulfate reductase (thioredoxin), EC 1.8.4.8
   3'-Phosphoadenylyl sulfate + Reduced thioredoxin => 2 H+ + Adenosine 3',5'-bisphosphate + Sulfite + Oxidized thioredoxin  (cytosol)
   Genes: WP_066151160.1 or WP_066151299.1 or (WP_066151160.1 and WP_066151299.1) or (WP_066151160.1 and WP_066155065.1) or (WP_066151160.1 and WP_066157008.1)

10. 3',5'-bisphosphate nucleotidase, EC 3.1.3.7
   H2O + Adenosine 3',5'-bisphosphate => AMP + Phosphate  (cytosol)
   Genes: WP_066154658.1

11. Phosphoadenylyl-sulfate reductase (glutaredoxin), EC 1.8.4.8
   Glutaredoxin (reduced) + 3'-Phosphoadenylyl sulfate => Glutaredoxin (oxidized) + 2 H+ + Adenosine 3',5'-bisphosphate + Sulfite  (cytosol)
   Genes: WP_066151160.1 or WP_066152991.1 or WP_066158534.1 or (WP_066151160.1 and WP_066152991.1) or (WP_066151160.1 and WP_066158534.1)

12. Serine O-acetyltransferase, EC 2.3.1.30
   Acetyl-CoA + L-Serine <=> O-Acetyl-L-serine + CoA  (cytosol)
   Genes: WP_066151727.1 or WP_066157937.1 or WP_084397374.1

13. O-acetyl-L-serine sulfhydrylase, EC 2.5.1.47
   O-Acetyl-L-serine + Thiosulfate => Acetate + S-Sulfo-L-cysteine  (cytosol)
   Genes: WP_066156453.1 or WP_066158590.1 or WP_084397243.1

14. S-sulfo-L-cysteine sulfite lyase
   2 Reduced glutathione + S-Sulfo-L-cysteine => L-Cysteine + Oxidized glutathione + H+ + Sulfite  (cytosol)

Subsystem: Cysteine Metabolism